# Mark3
Organism: Mus musculus (translated from human by orthology)
Evidence: text mining, prediction, high-throughput screens or automatic expansion of pathway diagrams; not curated as such by hand
Identifier: Q03141
Protein name: MAP/microtubule affinity-regulating kinase 3

Text-mined or predicted regulation:
1. Transcription factors without a cited paper, each regulates transcription of Mark3: Cebpa, Ctcf, E2f4, Egr1, Ets1, Fos, Foxa1, Gata2, Gata3, Hnf4a, Mitf, Tfap2c, Znf263 [PAZAR, DoRothEA confidence D]; Erg, Gtf2b, Hmbox1, Irf1, Irf2, Pax8, Pknox1, Prdm1, Tead2, Zbtb11, Zfp384, Znf143 [ReMap, DoRothEA confidence D]; Stat1 [PAZAR, ReMap, DoRothEA confidence B]